Urea degradation in Echinicola strongylocentroti

Class: Nitrogen metabolism. Proteins placed by automatic annotation (unreviewed entries).

Sub-pathway: CO(2) and NH(3) from urea (urease route)
Step 1 of 1: urease (EC 3.5.1.5). Genes: ureC (DN752_00050, A0A2Z4ICT7), ureA (DN752_00040, A0A2Z4ID43), ureB (DN752_00045, A0A2Z4IDT7)
  urea + 2 H2O + H(+) = hydrogencarbonate + 2 NH4(+) [RHEA:20557]
